L-kynurenine degradation in Tetrapyrgos nigripes

Class: Amino-acid degradation. Proteins placed by automatic annotation (unreviewed entries).

Sub-pathway: L-alanine and anthranilate from L-kynurenine
Step 1 of 1: kynureninase (EC 3.7.1.3). Genes: BNA5 (D9758_003231, A0A8H5GIE7)
  3-hydroxy-L-kynurenine + H2O = 3-hydroxyanthranilate + L-alanine + H(+) [RHEA:25143]
  L-kynurenine + H2O = anthranilate + L-alanine + H(+) [RHEA:16813]
